Glycolate biosynthesis in endosymbiont of Bathymodiolus septemdierum str. Myojin knoll

Class: Organic acid metabolism. Proteins placed by automatic annotation (unreviewed entries).

Sub-pathway: glycolate from 2-phosphoglycolate
Step 1 of 1: phosphoglycolate phosphatase (EC 3.1.3.18). Genes: BSEPE_1332 (A0A0P0UT57)
  2-phosphoglycolate + H2O = glycolate + phosphate [RHEA:14369]
